FAD biosynthesis in Actinomadura physcomitrii

Class: Cofactor biosynthesis. Proteins placed by automatic annotation (unreviewed entries).

Sub-pathway: FAD from FMN
Step 1 of 1: FAD synthase (EC 2.7.7.2); riboflavin kinase (EC 2.7.1.26). Genes: F8568_029825 (A0A6I4MK20)
  FMN + ATP + H(+) = FAD + diphosphate [RHEA:17237]
  riboflavin + ATP = FMN + ADP + H(+) [RHEA:14357]
